EMBL GEMs endosymbiont TC1 of Trimyema compressum: genome-scale metabolic model of endosymbiont TC1 of Trimyema compressum
Built automatically with CarveMe from the RefSeq genome (Machado et al. 2018, PMID 30192979).

The model has 798 reactions, 657 metabolites and 305 genes. Metabolites by compartment: cytosol 503, extracellular space 88, periplasm 66.
The model file names no subsystems; reactions are grouped by the subsystem or pathway that their identifiers have in BiGG, VMH, KEGG or MetaCyc, so a group may be only a fragment of its pathway.

Subsystems (reactions, genes):
- Exchange and demand reactions: 91, 0
- Cell Envelope Biosynthesis: 82, 24
- Glycerophospholipid metabolism: 78, 6
- Cofactor and Prosthetic Group Biosynthesis: 69, 43
- Nucleotide Salvage Pathway: 55, 36
- Transport, Inner Membrane: 47, 7
- Transport: 46, 36
- Alternate Carbon Metabolism: 29, 18
- Transport, extracellular: 28, 4
- Arginine and proline metabolism: 21, 15
- Transport, Outer Membrane Porin: 15, 0
- Purine and Pyrimidine Biosynthesis: 15, 12
- Glycolysis / Gluconeogenesis: 15, 16
- Tyrosine, Tryptophan, and Phenylalanine Metabolism: 14, 15
- Valine, leucine, and isoleucine metabolism: 13, 6
- Methionine Metabolism: 13, 4
- Threonine and Lysine Metabolism: 12, 13
- Reactions with no subsystem: 11, 6
- Histidine metabolism: 9, 4
- Murein Recycling: 7, 4
- Amino acids and related molecules: 7, 5
- Folate Metabolism: 7, 8
- Inorganic Ion Transport and Metabolism: 7, 3
- Citric Acid Cycle: 6, 5
- Cysteine Metabolism: 6, 6
- Pentose phosphate pathway: 6, 5
- Membrane Lipid Metabolism: 5, 9
- Pyruvate metabolism: 5, 2
- Alanine and Aspartate Metabolism: 4, 5
- Lysine biosynthesis: 3, 1
- Nucleotide Metabolism: 3, 2
- Nitrogen metabolism: 3, 2
- Purine metabolism: 3, 1
- Pyrimidine metabolism: 3, 2
- Folate biosynthesis: 3, 3
- Glycine and Serine Metabolism: 3, 3
- Methylglyoxal Metabolism: 3, 3
- Amino Acid Metabolism: 3, 2
- Murein Biosynthesis: 3, 2
- Anaplerotic Reactions: 3, 2
- Sulfur metabolism: 2, 0
- Aromatic Compound degradation: 2, 0
- Oxidative Phosphorylation: 2, 2
- Polyprenyl Metabolism: 2, 1
- Fatty Acid Metabolism: 2, 0
- Glutamate metabolism: 2, 2
- Vitamins and Cofactor Biosynthesis: 2, 1
- Biomass and maintenance functions: 2, 3
- Respiration: 2, 2
- Pentose and glucuronate interconversions: 2, 0
- 3PG transport: 1, 0
- Aminosugars metabolism: 1, 0
- Carbohydrate Metabolism: 1, 0
- Nucleotides: 1, 1
- IMP Biosynthesis: 1, 0
- ARG transport: 1, 0
- Secondary transporters: 1, 0
- Wood Ljungadhl Pathway: 1, 1
- Galactose metabolism: 1, 0
- Glycine, serine and threonine metabolism: 1, 4
- One carbon pool by folate: 1, 1
- Glyoxylate Metabolism: 1, 0
- Butanoate metabolism: 1, 2
- ICIT transport: 1, 0
- Carbohydrates and related molecules: 1, 0
- NAD Metabolism: 1, 1
- Nicotinate and nicotinamide metabolism: 1, 1
- TCA cycle: 1, 2
- Central Metabolism: 1, 1
- Nucleotide interconversion: 1, 0
- Tryptophan metabolism: 1, 2
- Aminosugar metabolism: 1, 1

Biomass reaction Biomass reaction: 0.000215957 10-Formyltetrahydrofolate + 0.497466 L-Alanine + 0.000215957 S-Adenosyl-L-methionine + 0.286451 L-Arginine + 0.233442 L-Asparagine + 0.233442 L-Aspartate + 52.4155 ATP + 0.00504062 Calcium + 0.00504062 Chloride + 0.000557809 Coenzyme A + 9.68419e-05 Co2+ + 0.129292 CTP + 0.000686609 Cu2+ + 0.0886878 L-Cysteine + 0.0253397 DATP + 0.0261638 DCTP + 0.0261638 DGTP + 0.0253397 DTTP + 0.000215957 Flavin adenine dinucleotide oxidized + 0.00650293 Fe2+ + 0.00756142 Fe3+ + 0.254849 L-Glutamine + 0.254849 L-Glutamate + 0.59329 Glycine + 0.208303 GTP + 47.0666 H2O + 0.0917461 L-Histidine + 0.281354 L-Isoleucine + 0.189029 Potassium + 0.436303 L-Leucine + 0.332324 L-Lysine + 0.148832 L-Methionine + 0.00840103 Magnesium + 0.000215957 5,10-Methylenetetrahydrofolate + 0.000669178 Mn2+ + 9.68419e-05 Menaquinol 8 + 0.00177318 Nicotinamide adenine dinucleotide + 0.000432883 Nicotinamide adenine dinucleotide phosphate + 0.179414 L-Phenylalanine + 0.214074 L-Proline + 0.000215957 Pyridoxal 5'-phosphate + 0.000215957 Riboflavin + 0.208977 L-Serine + 0.004201 Sulfate + 0.000215957 5,6,7,8-Tetrahydrofolate + 0.000215957 Thiamine diphosphate + 0.245675 L-Threonine + 0.0550478 L-Tryptophan + 0.133541 L-Tyrosine + 0.0968419 Undecaprenyl-diphospho-N-acetylmuramoyl-(N-acetylglucosamine)-L-ala-D-glu-meso-2,6-diaminopimeloyl-D-ala-D-ala + 0.139553 UTP + 0.409798 L-Valine + 0.000330231 Zinc => 52.2462 ADP + 52.2462 H+ + 52.242 Phosphate + 0.749462 Diphosphate